Organism: Dioscorea dumetorum
Source: MapMan bin assignment (PLAZA 5.0)

Genes assigned to this bin (1):
- DDU612G0034

MapMan bin: Vesicle trafficking > ER export trafficking > vesicle tethering > TRAPP-I tethering complex > component TRAPPC2/TRS20
Identifier: 22.1.3.1.2
Parent bin: Vesicle trafficking > ER export trafficking > vesicle tethering > TRAPP-I tethering complex
